Trehalose biosynthesis in Croceicoccus ponticola

Class: Glycan biosynthesis. Proteins placed by automatic annotation (unreviewed entries).

Member: trehalose-phosphatase (EC 3.1.3.12). Genes: otsB (EKN06_01905, A0A437H095)
  alpha,alpha-trehalose 6-phosphate + H2O = alpha,alpha-trehalose + phosphate [RHEA:23420]
